Monobactam biosynthesis - Kibdelosporangium phytohabitans
KEGG pathway kphy00261
Organism: Kibdelosporangium phytohabitans (Prokaryotes > Bacteria > Actinomycetota > Kibdelosporangium)
Derived from the reference map by orthology, which does not show that the pathway is active here.
Class: Metabolism > Biosynthesis of other secondary metabolites

Monobactams are beta-lactam antibiotics containing a monocyclic beta-lactam nucleus, which is structurally different from penicillin and cephalosporin core structures with another fused ring. This diagram shows biosynthesis of nocardicin A, a naturally occurring monobactam, via the pentapeptide formed by condensation of L-4-hydroxyphenylglycine (L-pHPG), L-arginine and L-serine. Other naturally occurring monobactams are also shown but the biosynthetic pathway is not yet fully characterized. Sulfazecin and other 3-aminomonobactamic acid derivatives are derived from serine or threonine, and tabtoxinine-beta-lactam is a phytotoxin. Aztreonam, a synthetic monobactam originally isolated as SQ 26,180 from Chromobacterium violaceum, is the first clinically used monobactam.

## Reactions
L-4-Hydroxyphenylglycine + L-Arginine + L-Serine => Nocardicin G. 5 ATP + 3 L-4-Hydroxyphenylglycine + L-Arginine + L-Serine + H2O <=> 5 AMP + 5 Diphosphate + Nocardicin G + L-4-Hydroxyphenylglycyl-L-arginine (R10880). Catalysed by MbtH protein: AOZ06_04415, AOZ06_09325, AOZ06_10880, AOZ06_16950, AOZ06_19095, AOZ06_22145, AOZ06_41565.
L-Aspartate => 4-Phospho-L-aspartate. ATP + L-Aspartate <=> ADP + 4-Phospho-L-aspartate (R00480, EC 2.7.2.4). Catalysed by aspartate kinase: AOZ06_01425, AOZ06_26650.
Sulfate => Adenylyl sulfate. ATP + Sulfate <=> Diphosphate + Adenylyl sulfate (R00529, EC 2.7.7.4). Catalysed by bifunctional enzyme CysN/CysC: AOZ06_40330; sulfate adenylyltransferase subunit 1: AOZ06_11940; sulfate adenylyltransferase subunit 2: AOZ06_11945, AOZ06_40325.
Pyruvate + L-Aspartate 4-semialdehyde => (2S,4S)-4-Hydroxy-2,3,4,5-tetrahydrodipicolinate. L-Aspartate 4-semialdehyde + Pyruvate <=> (2S,4S)-4-Hydroxy-2,3,4,5-tetrahydrodipicolinate + H2O (R10147, EC 4.3.3.7). Catalysed by 4-hydroxy-tetrahydrodipicolinate synthase: AOZ06_20525.
(2S,4S)-4-Hydroxy-2,3,4,5-tetrahydrodipicolinate => 2,3,4,5-Tetrahydrodipicolinate. 2,3,4,5-Tetrahydrodipicolinate + NAD+ + H2O <=> (2S,4S)-4-Hydroxy-2,3,4,5-tetrahydrodipicolinate + NADH + H+ (R04198, EC 1.17.1.8). Catalysed by 4-hydroxy-tetrahydrodipicolinate reductase: AOZ06_44140.
(2S,4S)-4-Hydroxy-2,3,4,5-tetrahydrodipicolinate => 2,3,4,5-Tetrahydrodipicolinate. 2,3,4,5-Tetrahydrodipicolinate + NADP+ + H2O <=> (2S,4S)-4-Hydroxy-2,3,4,5-tetrahydrodipicolinate + NADPH + H+ (R04199, EC 1.17.1.8). Catalysed by 4-hydroxy-tetrahydrodipicolinate reductase: AOZ06_44140.
(S)-4-Hydroxymandelate => 4-Hydroxyphenylglyoxylate. (S)-4-Hydroxymandelate + Oxygen <=> 4-Hydroxyphenylglyoxylate + Hydrogen peroxide (R06633, EC 1.1.3.46). Catalysed by 4-hydroxymandelate oxidase: AOZ06_37045.

## Other genes on the map
AOZ06_01430: aspartate-semialdehyde dehydrogenase [K00133; EC 1.2.1.11]

## Compounds on the reference map, across all species
S-Adenosyl-L-methionine; Pyruvate; L-Aspartate; Sulfate; L-Arginine; L-Serine; L-Tyrosine; L-Threonine; Adenylyl sulfate; L-Aspartate 4-semialdehyde; Isonocardicin A; 3-(4-Hydroxyphenyl)pyruvate; Nocardicin E; Nocardicin A; 4-Phospho-L-aspartate; (S)-4-Hydroxymandelate; 4-Hydroxyphenylglyoxylate; 2,3,4,5-Tetrahydrodipicolinate; N-Acetyl-L-2-amino-6-oxopimelate; L-4-Hydroxyphenylglycine; SQ 26180; Nocardicin C; Isonocardicin C; Nocardicin G; (2S,4S)-4-Hydroxy-2,3,4,5-tetrahydrodipicolinate; C20911; C20912; C20913; C20914; C20915; C20916; Tabtoxin; Tabtoxinine-beta-lactam; Isotabtoxin; Tabtoxinine-delta-lactam; N1-Acetyl-tabtoxinine-beta-lactam; Sulfazecin; MM 42842; 3alpha-Hydroxy-3-aminoacylmonobactamic acid

## Related pathways
Alanine, aspartate and glutamate metabolism; Glycine, serine and threonine metabolism; Lysine biosynthesis; Phenylalanine, tyrosine and tryptophan biosynthesis
